# Amino acid metabolism > degradation > lysine > piperideine-6-carboxylate dehydrogenase

Organism: Solanum lycopersicum
Source: MapMan bin assignment (PLAZA 5.0)

Genes assigned to this bin (1):
- LOC101252968 (aldehyde dehydrogenase family 7 member B4)

Identifier: 4.2.4.2
Parent bin: Amino acid metabolism > degradation > lysine
